Organism: Micromonas commoda
Source: MapMan bin assignment (PLAZA 5.0)

Genes assigned to this bin (1):
- MCO12G324

MapMan bin: RNA processing > pre-mRNA splicing > U2-type-intron-specific major spliceosome > U2 small nuclear ribonucleoprotein particle (snRNP) > pre-mRNA splicing factor (SFPS/DRT111)
Identifier: 16.2.1.2.8
Parent bin: RNA processing > pre-mRNA splicing > U2-type-intron-specific major spliceosome > U2 small nuclear ribonucleoprotein particle (snRNP)
